EMBL GEMs Acinetobacter brisouii CIP 110357, a genome-scale metabolic model of Acinetobacter brisouii CIP 110357: subsystems with one or two reactions
The model file names no subsystems; reactions are grouped by the subsystem or pathway that their identifiers have in BiGG, VMH, KEGG or MetaCyc, so a group may be only a fragment of its pathway.

- CoA + 3-Oxoadipyl-CoA → Acetyl-CoA + Succinyl-CoA in the cytosol. 3-oxoadipyl-CoA thiolase (EC 2.3.1.174), encoded by P255_RS13690 [WP_004898249_1] or pcaF [WP_004901729_1] or pcaF [WP_004904945_1].
Subsystem: Benzoate degradation

- 4-Aminobutanal + H2O + NADP+ → 4-Aminobutanoate + 2 H+ + NADPH in the cytosol. 4-Aminobutyraldehyde:NAD+ oxidoreductase (EC 1.2.1.3), encoded by exaC [WP_004901443_1].
Subsystem: Urea cycle and metabolism of amino groups

- H2O + NAD+ + 2-Hydroxy-5-carboxymethylmuconate-Semialdehyde → 2 H+ + NADH + 5-Carboxymethyl-2-hydroxymuconate in the cytosol. 4 carboxy 2 hydroxymuconate 6 semialdehyde dehydrogenase (EC 1.2.1.60), no gene assigned.
- 2-Hydroxyhepta-2-4-dienedioate ⇌ 2-Oxohept-3-ene-1,7-dioate in the cytosol. 2-hydroxyhepta-2,4-diene-1,7-dioate isomerase, encoded by WP_004899395.1.
Subsystem: Tyrosine metabolism

- N-Acetyl-D-glucosamine 6-phosphate ⇌ N-Acetyl-D-glucosamine 1-phosphate in the cytosol. Phosphoacetylglucosamine mutase (EC 5.4.2.3), no gene assigned.
Subsystem: Aminosugars metabolism

- O2 + 2 2-Methylbutanoyl-CoA → 2 H2O + 2 Trans-2-Methylbut-2-enoyl-CoA in the cytosol. Acyl CoA dehydrogenase  2 methylbutnoyl CoA (EC 1.3.99.2), encoded by P255_RS00160 [WP_004898784_1].
Subsystem: Lipids

- 5-amino-1-(5-phospho-D-ribosyl)imidazole + CO2 ⇌ 5-amino-1-(5-phospho-D-ribosyl)imidazole-4-carboxylate + H+ in the cytosol. Phosphoribosylaminoimidazole carboxylase (EC 4.1.1.21), encoded by P255_RS13025 [WP_004902935_1] and purE [WP_004902938_1].
Subsystem: IMP Biosynthesis

- NAD+ + Dihydrolipoamide → H+ + NADH + Lipoamide in the cytosol. Pyruvate dehydrogenase (dihydrolipoamide dehydrogenase) reversible (EC 1.8.1.4), encoded by lpdA [WP_004900657_1] or lpdA [WP_004903558_1].
- 2-Oxoglutarate + H+ + Lipoamide ⇌ CO2 + S Succinyldihydrolipoamide in the cytosol. Oxoglutarate dehydrogenase (lipoamide) (EC 1.2.4.2), encoded by P255_RS03255 [WP_004903555_1].
Subsystem: TCA cycle

- D-Glyceraldehyde + H+ + NADPH → Glycerol + NADP+ in the cytosol. Alcohol dehydrogenase  glycerol  NADP (EC 1.1.1.72), encoded by P255_RS13870 [WP_004898186_1] or P255_RS04580 [WP_004903945_1].
- D-Glyceraldehyde + H2O + NAD+ → (R)-Glycerate + 2 H+ + NADH in the cytosol. D-Glyceraldehyde dehydrogenase (EC 1.2.1.3), encoded by P255_RS14095 [WP_004898398_1] or exaC [WP_004901443_1].
Subsystem: Glycerolipid metabolism

- Formaldehyde + H2O + NAD+ → Formate + 2 H+ + NADH in the cytosol. Aldehyde dehydrogenase  formaldehyde  NAD (EC 1.2.1.46), encoded by P255_RS14095 [WP_004898398_1] or P255_RS06215 [WP_004901632_1].
Subsystem: Redox Metabolism

- Ornithine [cytosol] + L-Arginine [extracellular space] ⇌ L-Arginine [cytosol] + Ornithine [extracellular space]. Arginine/ornithine antiporter, encoded by P255_RS12765 [WP_004902841_1].
Subsystem: ARG transport

- Betaine aldehyde + H2O + NAD+ → Glycine betaine + 2 H+ + NADH in the cytosol. Betaine-aldehyde dehydrogenase (EC 1.2.1.8), encoded by P255_RS13325 [WP_004898113_1].
- L-Serine → H+ + Pyruvate + Ammonia in the cytosol. SER AL (EC 4.3.1.19), encoded by WP_004905011.1.
Subsystem: Glycine, serine and threonine metabolism

- Betaine aldehyde + H2O + NADP+ → Glycine betaine + 2 H+ + NADPH in the cytosol. Betaine-aldehyde dehydrogenase (EC 1.2.1.8), encoded by P255_RS13325 [WP_004898113_1].
Subsystem: Alternate Carbon and Nitrogen source, Amines and Polyamines Metabolism

- Choline + NAD+ → Betaine aldehyde + H+ + NADH in the cytosol. Choline dehydrogenase (EC 1.1.1.1), encoded by P255_RS07840 [WP_004900665_1].
- D-Alanine + H2O + O2 → Hydrogen peroxide + Ammonium + Pyruvate in the cytosol. D amino acid oxidase (EC 1.4.3.3), encoded by thiO [WP_004903189_1].
Subsystem: Other Amino Acid Metabolism

- CTP + H+ + H2O → Ammonium + UTP in the cytosol. DCTP deaminase (EC 3.5.4.13), encoded by dcd [WP_004901867_1].
Subsystem: Pyrimidine metabolism

- ATP + Deoxyguanosine → ADP + DGMP + H+ in the cytosol. Deoxyguanosine kinase (EC 2.7.1.113, 2.7.1.145, 2.7.1.74), no gene assigned.
Subsystem: Purine metabolism

- (S)-Dihydroorotate + Menaquinone 6 ⇌ Orotate + Menaquinol 6 in the cytosol. DHORD3 (EC 1.3.3.1), no gene assigned.
Subsystem: UTP/CTP de novo Synthesis

- CoA + 2 H2O + 1,2-Dihydroxy-1,2-dihydrophenylacetyl-CoA → (3S)-3-Hydroxyadipyl-CoA + Acetyl-CoA + H+ + H2 in the cytosol. 1,2-Dihydroxy-1,2-dihydrophenylacetyl-CoA Hydratase/Isomerase/Ketothiolase complex, encoded by (pcaF [WP_004901729_1] and paaZ [WP_004904928_1] and paaG [WP_004904941_1]) or (paaZ [WP_004904928_1] and paaG [WP_004904941_1] and pcaF [WP_004904945_1]).
Subsystem: Phenylacetyl-CoA pathway

- GTP + 3 H2O → Formate + 2 H+ + Diphosphate + 2 5 Diamino 6 hydroxy 4 5 phosphoribosylamino pyrimidine in the cytosol. GTP cyclohydrolase II, encoded by ribA [WP_004754074_1] or ribA [WP_004898313_1] or ribBA [WP_004902820_1].
- H+ + H2O + 2 5 Diamino 6 hydroxy 4 5 phosphoribosylamino pyrimidine → 5-Amino-6-(5'-phosphoribosylamino)uracil + Ammonium in the cytosol. Diaminohydroxyphosphoribosylaminopyrimidine deaminase, encoded by ribD [WP_035365578_1].
Subsystem: Riboflavin metabolism

- FMN + H+ + NADPH → NADP+ + Flavin mononucleotide reduced in the cytosol. FMN reductase  NADPH dependent, no gene assigned.
Subsystem: Membrane bioenergetics

- H+ + NADP+ + 2 Reduced ferredoxin ⇌ NADPH + 2 Oxidized ferredoxin in the cytosol. Ferredoxin---NADP+ reductase (EC 1.18.1.2), no gene assigned.
Subsystem: Photosynthesis

- H2O + Tryptophanyl-beta-D-glucuronide → D-Glucuronate + H+ + L-Tryptophan in the cytosol. Beta-glucuronidase (tryptophanyl), no gene assigned.
- L-Tryptophan + UDP-D-glucuronate ⇌ UDP + Tryptophanyl-beta-D-glucuronide in the cytosol. Glucuronosyltransferase (tryptophanyl), no gene assigned.
Subsystem: Galactose metabolism

- Glycine + H2O + O2 → Glyoxylate + Hydrogen peroxide + Ammonium in the cytosol. Glycine oxidase (EC 1.4.3.19, 1.4.3.3), encoded by thiO [WP_004903189_1].
- Glyoxylate + H2O + NAD+ → 2 H+ + NADH + Oxalate in the cytosol. Glyoxylate oxidase, encoded by P255_RS14095 [WP_004898398_1] or exaC [WP_004901443_1].
Subsystem: Glyoxylate and dicarboxylate metabolism

- (R)-S-Lactoylglutathione ⇌ Reduced glutathione + Methylglyoxal in the cytosol. Glyoxalase I; Ni-dependent (EC 4.4.1.5), encoded by gloA [WP_004903955_1].
Subsystem: Calvin cycle/Pentose phosphate pathway

- 2 Reduced glutathione + Hydrogen peroxide → Oxidized glutathione + 2 H2O in the cytosol. Glutathione peridoxase (EC 1.11.1.9), encoded by P255_RS12375 [WP_004902721_1] or P255_RS06575 [WP_004904986_1].
- Reduced glutathione + H2O → Cys-Gly + L-Glutamate in the cytosol. Glutathione hydralase (periplasmic) (EC 3.4.19, 3.4.19.13), no gene assigned.
Subsystem: Glutathione metabolism

- Hydroxymethylglutaryl CoA → Acetoacetate + Acetyl-CoA in the cytosol. Hydroxymethylglutaryl-CoA lyase (EC 4.1.3.4), encoded by P255_RS13770 [WP_004898220_1].
Subsystem: Terpenoid backbone biosynthesis

- Potassium [cytosol] + H+ [extracellular space] → H+ [cytosol] + Potassium [extracellular space]. Potassium transport out via proton antiport, encoded by P255_RS00875 [WP_004899062_1] or P255_RS00890 [WP_004899071_1] or P255_RS00900 [WP_004899073_1].
- Nitrite [cytosol] → Nitrite [extracellular space]. Nitrite transport, extracellular, no gene assigned.
Subsystem: Channel-type facilitator

- 2-C-methyl-D-erythritol 2,4-cyclodiphosphate + H+ → 1-hydroxy-2-methyl-2-(E)-butenyl 4-diphosphate + H2O in the cytosol. 2C-methyl-D-erythritol 2,4 cyclodiphosphate dehydratase, encoded by ispG [WP_004902243_1].
Subsystem: Polyprenyl Metabolism

- CoA + NAD+ + (S)-Methylmalonate semialdehyde → CO2 + NADH + Propanoyl-CoA in the cytosol. (S)-Methylmalonate semialdehyde:NAD+ oxidoreductase (CoA-propanoylating) (EC 1.2.1.27), encoded by P255_RS07835 [WP_004900666_1].
Subsystem: Propanoate metabolism

- H+ + NADPH + Menaquinone 6 → NADP+ + Menaquinol 6 in the cytosol. NADPHQR, encoded by P255_RS14120 [WP_004898410_1].
Subsystem: Respiratory chain

- H+ + Ammonia ⇌ Ammonium in the cytosol. Ammomnium proton dissociation, spontaneous (no gene).
Subsystem: Other

- ATP + H2O → ADP + H+ + Phosphate in the cytosol. Nucleoside-triphosphatase (ATP) (EC 3.6.4.9), encoded by rsgA [WP_004902303_1] or dnaK [WP_004902925_1] or ftsH [WP_035364973_1].
- ATP + H2O → ADP + H+ + Phosphate in the cytosol. ATP maintenance requirement (EC 3.6.1.15, 3.6.1.3, 3.6.1.5), spontaneous (no gene).
Subsystem: Biomass and maintenance functions

- Nitrate + Reduced thioredoxin → H2O + Nitrite + Oxidized thioredoxin in the cytosol. NTRARz, encoded by ahpC [WP_004901368_1].
Subsystem: Nitrite metabolism

- Acetoacetate + Succinyl-CoA → Acetoacetyl-CoA + Succinate in the cytosol. 3-oxoacid CoA-transferase (Succinyl-CoA: acetoacetate) (EC 2.8.3.5), encoded by P255_RS13775 [WP_004898218_1] or (P255_RS13780 [WP_004898216_1] and P255_RS13775 [WP_004898218_1]) or (P255_RS13775 [WP_004898218_1] and P255_RS06750 [WP_004904923_1]) or (P255_RS06750 [WP_004904923_1] and P255_RS06745 [WP_004904926_1]).
Subsystem: Central Metabolism

- N2-Acetyl-L-ornithine + L-Glutamate ⇌ N-Acetyl-L-glutamate + Ornithine in the cytosol. Ornithine transacetylase (EC 2.3.1.35), encoded by argJ [WP_004902073_1] or P255_RS03355 [WP_004903592_1].
- L-Homoserine + O-Phospho-L-serine → O-Phospho-L-homoserine + L-Serine in the cytosol. Phosphoserine:homoserine phosphotransferase, encoded by P255_RS05955 [WP_004901518_1].
Subsystem: Amino Acid Metabolism

- Phenylacetic acid [extracellular space] ⇌ Phenylacetic acid [periplasm]. Phenylacetic acid transport via outer membrane porin, encoded by P255_RS07355 [WP_004900859_1].
Subsystem: Aromatic Acid Breakdown

- H+ + Pyruvate + Lipoamide → CO2 + S-Acetyldihydrolipoamide in the cytosol. Pyruvate dehydrogenase (lipoamide) (EC 1.2.4.1), encoded by lpdA [WP_004900657_1] or aceE [WP_004902668_1].
- CoA + S-Acetyldihydrolipoamide ⇌ Acetyl-CoA + Dihydrolipoamide in the cytosol. Pyruvate dehydrogenase (dihydrolipoamide) reversible (EC 2.3.1.12), encoded by P255_RS12180 [WP_004902666_1].
Subsystem: Gluconeogenesis

- H2 + O2 + Phenylacetyl-CoA → 1,2-Dihydroxy-1,2-dihydrophenylacetyl-CoA in the cytosol. Phenylacetyl-CoA oxygenase/reductase, encoded by paaA [WP_004904930_1] and paaB [WP_004904931_1] and paaC [WP_004904933_1] and paaD [WP_004904935_1] and paaE [WP_004904937_1].
Subsystem: Phenylalanine metabolism

- ATP + Diphosphate → ADP + Inorganic triphosphate in the cytosol. Polyphosphate kinase, encoded by ppk1 [WP_004899796_1] or pap [WP_035365499_1].
- ATP + Phosphate → ADP + Diphosphate in the cytosol. Polyphosphate kinase, encoded by pap [WP_035365499_1].
Subsystem: Respiration

- O2 + Pyridoxine → Hydrogen peroxide + Pyridoxal in the cytosol. Pyridoxine oxidase (EC 1.4.3.5), encoded by pdxH [WP_035365579_1].
Subsystem: Vitamin B6 metabolism

- 2 Hydrogen peroxide + Pyridoxamine → 2 H2O + Ammonium + 0.5 O2 + Pyridoxal in the cytosol. Pyridoxal oxidase (EC 1.4.3.5), encoded by pdxH [WP_035365579_1].
Subsystem: Pyridoxine Metabolism

- H+ + NADPH + Succinyl-CoA ⇌ CoA + NADP+ + Succinic semialdehyde in the cytosol. Succinyl-coA reductase (NADPH) (EC 1.2.1.76), encoded by P255_RS12565 [WP_004902776_1].
Subsystem: Oxidoreduction of electron transfer metabolites

- DTDP-L-rhamnose + NADP+ ⇌ DTDP-4-dehydro-6-deoxy-L-mannose + H+ + NADPH in the cytosol. DTDP-4-dehydrorhamnose reductase (EC 1.1.1.133), no gene assigned.
Subsystem: Lipopolysaccharide biosynthesis

- Hydrogen peroxide + Reduced thioredoxin → 2 H2O + Oxidized thioredoxin in the cytosol. Hydrogen peroxide reductase (thioredoxin) (EC 1.11.1.16), encoded by P255_RS12375 [WP_004902721_1] or (P255_RS08360 [WP_004900406_1] and trxA [WP_004903471_1]) or (trxC [WP_004903055_1] and WP_081402003.1) or (trxA [WP_004903471_1] and WP_081402003.1).
Subsystem: Cofactor and Prosthetic Group Metabolism

- H2O + Thiamin → 4-Amino-5-hydroxymethyl-2-methylpyrimidine + 4-Methyl-5-(2-hydroxyethyl)-thiazole + H+ in the cytosol. Thiaminase (EC 3.5.99.2), encoded by tenA [WP_004898905_1].
Subsystem: Thiamine metabolism

- 2-Oxoglutarate + L-Tryptophan ⇌ L-Glutamate + Indolepyruvate in the cytosol. Tryptophan transaminase (EC 2.6.1.27), encoded by P255_RS09855 [WP_004899725_1] or P255_RS06335 [WP_004901691_1] or pdxR [WP_004902772_1].
Subsystem: Tryptophan metabolism

- 2 H+ + H2O + Urea → CO2 + 2 Ammonium in the cytosol. Urease (EC 3.5.1.5), encoded by P255_RS08980 [WP_004900119_1] and ureA [WP_004900122_1] and P255_RS08970 [WP_004900124_1] and ureC [WP_004900131_1] and ureE [WP_004900133_1] and P255_RS08950 [WP_004900136_1] and ureG [WP_004900139_1].
Subsystem: UREA CYCLE